EMBL GEMs Roseiflexus castenholzii DSM 13941: Tyrosine metabolism
Organism: Roseiflexus castenholzii DSM 13941
3 reactions and 2 genes.
The model file names no subsystems; reactions are grouped by the subsystem or pathway that their identifiers have in BiGG, VMH, KEGG or MetaCyc, so a group may be only a fragment of its pathway.

1. 5 carboxymethyl 2 hydroxymuconate delta isomerase (5CM2HMUDI), EC 5.3.3.10
   5-Carboxymethyl-2-hydroxymuconate => 5-Carboxy-2-oxohept-3-enedioate  (cytosol)

2. 2-hydroxyhepta-2,4-diene-1,7-dioate isomerase (HHDDI)
   2-Hydroxyhepta-2-4-dienedioate <=> 2-Oxohept-3-ene-1,7-dioate  (cytosol)
   Genes: WP_012122080.1

3. 2-oxo-hept-3-ene-1,7-dioate hydratase (OHEDH), EC 4.2.1.-
   H2O + 2-Oxohept-3-ene-1,7-dioate => 2,4-Dihydroxyhept-2-enedioate  (cytosol)
   Genes: WP_012120909.1

Genes: WP_012122080.1, WP_012120909.1